Glutathione metabolism in Brevibacillus brevis FJAT 0809 GLX
Subsystem of AGORA2 Brevibacillus brevis FJAT 0809 GLX, a genome-scale metabolic model of Brevibacillus brevis FJAT 0809 GLX, version 2.01. It holds 9 reactions and 20 genes.

reaction | equation | compartment | EC | gene rule | PMID
AMPTASECG: Alanyl Aminopeptidase (Cys-Gly) | L-cysteinylglycine + H2O => L-cysteine + Glycine | cytosol | 3.4.11.1, 3.4.11.2, 3.4.11.23, 3.4.13.-, 3.4.13.18 | (MYS_RS0115360 or MYS_RS0124095 or MYS_RS0121625) or MYS_RS0120540 or (MYS_RS0106430 or MYS_RS0106905 or MYS_RS0115770) | -
PGCGGCT: Glutathione:poly(4-glutamyl-cysteinyl)glycine 4-glutamylcysteinyltransferase | (gamma-Glutamylcysteine)n-glycine + Reduced glutathione <=> [Glu(-Cys)]n+1-Gly + Glycine | cytosol | - | WP_016743235.1 or WP_016740270.1 | -
OPAHir: 5-Oxoproline Amidohydrolase (ATP-Hydrolysing) (Ir) | 5-oxoprolinate + ATP + 2 H2O => ADP + L-glutamate + H+ + phosphate | cytosol | 3.5.2.9 | MYS_RS0108520 or WP_016740148.1 | -
5GLUP5T1: (5-Glutamyl)-peptide:amino-acid 5-glutamyltransferase | L-3-Cyanoalanine + L-glutamate + H+ <=> gamma-Glutamyl-beta-cyanoalanine + H2O | cytosol | 2.3.2.2 | MYS_RS0109290 or MYS_RS0126490 or MYS_RS0118705 or WP_016741929.1 | -
5GLUP5T2: (5-Glutamyl)-peptide:amino-acid 5-glutamyltransferase | L-3-Cyanoalanine + L-glutamate + 2 H+ => gamma-Glutamyl-3-aminopropiononitrile + CO2 + H2O | cytosol | 2.3.2.2 | WP_016741929.1 or MYS_RS0118705 or MYS_RS0126490 or MYS_RS0109290 | -
GGTA: Gamma-glutamyltransferase | L-cysteinylglycine + L-glutamate => Reduced glutathione + H2O | cytosol | 2.3.2.2 | MYS_RS0109290 or MYS_RS0118705 or MYS_RS0126490 or WP_016741929.1 | -
GOR: Glutathione: 15-HPETE oxidoreductase | 15(S)-HPETE(1-) + 2 Reduced glutathione <=> Oxidized glutathione + H2O + (15S)-15-Hydroxy-5,8,11-cis-13-trans-eicosatetraenoate | cytosol | - | WP_016740686.1 | -
GTHP: Glutathione Peroxidase | 2 Reduced glutathione + Hydrogen peroxide => Oxidized glutathione + 2 H2O | cytosol | 1.11.1.9 | WP_016740686.1 or WP_016740686.1 | -
TPTHOR: trypanothione:hydroperoxide oxidoreductase | N1,N8-Bis(glutathionyl)spermidine + Hydroperoxide <=> H2O + ROH + Trypanothione disulfide | cytosol | - | WP_016741021.1 or WP_016739529.1 or WP_016742758.1 or WP_016742572.1 | -

Genes: MYS_RS0109290, MYS_RS0126490, MYS_RS0118705, WP_016741929.1, MYS_RS0115360, MYS_RS0124095, MYS_RS0121625, MYS_RS0120540, MYS_RS0106430, MYS_RS0106905, MYS_RS0115770, WP_016740686.1, MYS_RS0108520, WP_016740148.1, WP_016743235.1, WP_016740270.1, WP_016741021.1, WP_016739529.1, WP_016742758.1, WP_016742572.1